Pyridoxal 5'-phosphate salvage in Sphingobacterium alkalisoli

Class: Cofactor metabolism. Proteins placed by automatic annotation (unreviewed entries).

Sub-pathway: pyridoxal 5'-phosphate from pyridoxine 5'-phosphate
Step 1 of 1: pyridoxal 5'-phosphate synthase (EC 1.4.3.5). Genes: pdxH (FAZ19_12555, A0A4U0H6G1)
  pyridoxine 5'-phosphate + O2 = pyridoxal 5'-phosphate + H2O2 [RHEA:15149]
  pyridoxamine 5'-phosphate + O2 + H2O = pyridoxal 5'-phosphate + H2O2 + NH4(+) [RHEA:15817]
